A KEGG organism pathway
Organism: Sphingobium yanoikuyae (Prokaryotes > Bacteria > Alphaproteobacteria > Sphingobium)
Derived from the reference map by orthology, which does not show that the pathway is active here.

Genes:
- A6768_13375: molecular chaperone HtpG [K04079]
- A6768_05165: tRNA-Met [K14230]
- A6768_06900: tRNA-Met [K14230]
- A6768_10390: tRNA-Met [K14230]
- A6768_13470: tRNA-Met [K14230]
- A6768_20325: tRNA-Met [K14230]
- A6768_20845: tRNA-Met [K14230]
- A6768_25340: molecular chaperone DnaK [K04043]
- groL (A6768_00785): chaperonin GroEL [K04077; EC 5.6.1.7]
- groL (A6768_03035): chaperonin GroEL [K04077; EC 5.6.1.7]
- groL (A6768_07815): chaperonin GroEL [K04077; EC 5.6.1.7]

This pathway is Integrated stress response (ISR) signaling pathway - Sphingobium yanoikuyae.
KEGG pathway sya04156
Class: Cellular Processes > Cell growth and death
